Clusters of the STRING functional association network
Organism: Brenneria goodwinii

Glycerophospholipid metabolism, and Sugar phosphate transporter: CPR14517.1, plsB, CPR14763.1, CPR15067.1, glpK, CPR15327.1, CPR15329.1, CPR15331.1, uhpT, gpsA, glpT, CPR16184.1, CPR16185.1, glpB, GlpC, GlpD, plsY, CPR19034.1, plsX, CPR21424.1, CPR21426.1, CPR21427.1
Alditol phosphate metabolic process, and Glycerolipid metabolism: CPR14517.1, plsB, CPR14763.1, CPR15067.1, glpK, gpsA, CPR16185.1, glpB, GlpC, GlpD, CPR19034.1
Alditol phosphate metabolic process, and CDP-diacylglycerol metabolic process: plsB, CPR14763.1, gpsA, CPR16185.1, glpB, GlpC
Sugar phosphate transporter, and Histidine kinase: CPR15327.1, CPR15329.1, CPR15331.1, uhpT, CPR21427.1
Glycerol dehydrogenase, and MGS-like domain: mgsA, CPR19374.1, CPR20963.1, CPR20964.1, CPR21360.1
Ribosome: rpmA, RplU, rpsI, rplM, rplL, rplJ, rplA, rplK, RpmB, rpmG, rplQ, rpsF, rpsR, rplI, rpsP, rplS, rpmF, rplT, rpmI
Starch and sucrose metabolism, and Carbohydrate import across plasma membrane: CPR13615.1, CPR13729.1, CPR14136.1, CPR14137.1, CPR14194.1, CPR14196.1, CPR14438.1, CPR14439.1, CPR14440.1, CPR14441.1, CPR14442.1, CPR14486.1, CPR14489.1, CPR14578.1, CPR14579.1, CPR14675.1, CPR14677.1, CPR14679.1, CPR15624.1, CPR15625.1, CPR15627.1, CPR15629.1, CPR16685.1, CPR16688.1, CPR16725.1, CPR16729.1, CPR17194.1, CPR17195.1, CPR17199.1, CPR17208.1, CPR17253.1, CPR18176.1, CPR19188.1, CPR19370.1, nagK, CPR19482.1, CPR19483.1, CPR19485.1, CPR19796.1, CPR19798.1, CPR19807.1, CPR19821.1, CPR19825.1, CPR19839.1, CPR20158.1, CPR20391.1, CPR20393.1, CPR20395.1, MurP, murQ, CPR21737.1
Starch and sucrose metabolism, and Glucose permease domain IIB: CPR13615.1, CPR13729.1, CPR14136.1, CPR14137.1, CPR14194.1, CPR14196.1, CPR14442.1, CPR14486.1, CPR14489.1, CPR14578.1, CPR14579.1, CPR14675.1, CPR14677.1, CPR14679.1, CPR15624.1, CPR15625.1, CPR15627.1, CPR15629.1, CPR16685.1, CPR16688.1, CPR16725.1, CPR16729.1, CPR17194.1, CPR17195.1, CPR17199.1, CPR17208.1, CPR17253.1, CPR18176.1, CPR19188.1, CPR19370.1, nagK, CPR19482.1, CPR19483.1, CPR19485.1, CPR19796.1, CPR19798.1, CPR19807.1, CPR19821.1, CPR19825.1, CPR19839.1, CPR20158.1, MurP, murQ, CPR21737.1
Mixed, incl. Phosphotransferase system, EIIC , and PRD domain: CPR13615.1, CPR13729.1, CPR14194.1, CPR14196.1, CPR14486.1, CPR14489.1, CPR15624.1, CPR15625.1, CPR15627.1, CPR16685.1, CPR16688.1, CPR17194.1, CPR17195.1, CPR17253.1, CPR18176.1, CPR19370.1, nagK, CPR19482.1, CPR19483.1, CPR19796.1, CPR19798.1, CPR20158.1, MurP, murQ, CPR21737.1
Glucose permease domain IIB, and ROK family: CPR13615.1, CPR13729.1, CPR14194.1, CPR14196.1, CPR14489.1, CPR17194.1, CPR17195.1, CPR17253.1, CPR19370.1, nagK, CPR19483.1, CPR19796.1, CPR19798.1, CPR20158.1, MurP, murQ
Phosphotransferase system, sugar-specific permease EIIA type 1, and Glucose transmembrane transporter activity: CPR14194.1, CPR14196.1, CPR14489.1, CPR17194.1, CPR17195.1, CPR17253.1, CPR19370.1, CPR19483.1
Ribosome: rpmA, RplU, rpsI, rplM, rplL, rplJ, rplA, rplK, rplQ, rpsF, rpsR, rplI, rpsP, rplS
ROK family, and 1,6-anhydro-N-acetyl-beta-muramic acid catabolic process: CPR13729.1, nagK, CPR20158.1, MurP, murQ
Ribosome: rpsI, rplM, rpsF, rpsR, rplI, rpsP
PTS system, Lactose/Cellobiose specific IIA subunit, and 6-phospho-beta-glucosidase activity: CPR14486.1, CPR15624.1, CPR15625.1, CPR15627.1, CPR18176.1
Starch and sucrose metabolism: CPR14136.1, CPR14137.1, CPR14442.1, CPR14578.1, CPR14579.1, CPR14675.1, CPR14677.1, CPR14679.1, CPR15629.1, CPR16725.1, CPR16729.1, CPR17199.1, CPR17208.1, CPR19188.1, CPR19485.1, CPR19807.1, CPR19821.1, CPR19825.1, CPR19839.1
Sucrose metabolic process, and Alpha-amylase domain: CPR14136.1, CPR14137.1, CPR14442.1, CPR14675.1, CPR14677.1, CPR14679.1, CPR16729.1, CPR19821.1, CPR19825.1, CPR19839.1
Sucrose metabolic process, and D-glucosamine PTS permease activity: CPR14136.1, CPR14137.1, CPR14677.1, CPR14679.1, CPR19839.1
Glycoside hydrolase family 3 C-terminal domain superfamily, and Glycoside hydrolase family 31: CPR14578.1, CPR16725.1, CPR17208.1, CPR19188.1, CPR19807.1
PTS system sorbose-specific iic component, and PTS system mannose/fructose/sorbose family IID component: CPR14439.1, CPR14440.1, CPR20391.1, CPR20393.1, CPR20395.1
Mixed, incl. PTS EIIA type-2 domain, and Tagatose/fructose phosphokinase: CPR14048.1, CPR14195.1, CPR14351.1, CPR14867.1, CPR14868.1, CPR14871.1, CPR15799.1, mtlD, CPR18256.1, CPR18389.1, CPR18543.1, CPR20416.1, CPR20979.1, fruK, CPR20983.1
Tagatose/fructose phosphokinase, and PEP-utilising enzyme, N-terminal: CPR14195.1, CPR14351.1, CPR20979.1, fruK, CPR20983.1
Mannitol dehydrogenase, and PTS EIIA type-2 domain: CPR15799.1, mtlD, CPR18256.1, CPR18389.1, CPR18543.1, CPR20416.1
Carbohydrate metabolism, and Uridylyltransferase activity: CPR13623.1, CPR13671.1, galM, CPR13730.1, nagB, NagA, CPR13733.1, CPR14121.1, lacZ, glmM, dtd, CPR15361.1, glmU, glmS, glgB, glgX, glgC, glgA, CPR16268.1, CPR16304.1, MalQ, CPR18116.1, galK, CPR19935.1, CPR20300.1
Carbohydrate metabolism, and UTP:glucose-1-phosphate uridylyltransferase activity: CPR13623.1, CPR13671.1, galM, CPR14121.1, lacZ, dtd, CPR15361.1, glgB, glgX, glgC, glgA, CPR16268.1, CPR16304.1, MalQ, CPR18116.1, galK, CPR19935.1, CPR20300.1
Glycogen metabolic process, and Carbohydrate phosphorylase: glgB, glgX, glgC, glgA, CPR16268.1, CPR16304.1, MalQ
Galactose metabolic process, and UTP:glucose-1-phosphate uridylyltransferase activity: CPR13623.1, CPR13671.1, CPR14121.1, CPR18116.1, galK, CPR20300.1
Mixed, incl. N-acetylglucosamine metabolic process, and GlmS/FrlB, SIS domain 2: nagB, NagA, CPR13733.1, glmM, glmU, glmS
Mixed, incl. Pentose phosphate pathway, and Glycolysis: gpmA, CPR13721.1, CPR14758.1, CPR14759.1, CPR15077.1, tpiA, pfkA, rbsK, CPR15660.1, glk, CPR15774.1, ppc, pckA, CPR16390.1, pgi, CPR16620.1, CPR16622.1, tpiA-2, CPR16723.1, fbp, CPR16825.1, gapA, pgk, CPR16836.1, rpiA, CPR16862.1, gpmB, tal, CPR17132.1, CPR17197.1, eno, CPR17990.1, CPR18061.1, pdxB, CPR18774.1, CPR18776.1, CPR18860.1, CPR18861.1, CPR18863.1, CPR18864.1, CPR18866.1, CPR18869.1, tal-2, CPR18872.1, CPR19252.1, CPR19480.1, mdtK, prs, CPR20169.1, CPR20331.1, CPR20333.1, zwf, CPR20689.1, serC, CPR20929.1, CPR20931.1, rbsK-2, deoC, CPR21201.1, CPR21269.1
Pentose phosphate pathway, and Glycolysis: gpmA, CPR13721.1, CPR15077.1, tpiA, pfkA, rbsK, CPR15660.1, glk, ppc, pckA, CPR16390.1, pgi, CPR16620.1, CPR16622.1, tpiA-2, CPR16723.1, fbp, CPR16825.1, gapA, pgk, CPR16836.1, rpiA, CPR16862.1, gpmB, tal, CPR17132.1, CPR17197.1, eno, CPR17990.1, CPR18061.1, pdxB, CPR18774.1, CPR18776.1, CPR18860.1, CPR18861.1, CPR18863.1, CPR18864.1, CPR18866.1, CPR18869.1, tal-2, CPR18872.1, CPR19252.1, CPR19480.1, mdtK, prs, CPR20169.1, CPR20331.1, CPR20333.1, zwf, CPR20689.1, serC, CPR21201.1, CPR21269.1
Pentose phosphate pathway, and Glycolysis: gpmA, CPR13721.1, CPR15077.1, tpiA, pfkA, rbsK, CPR15660.1, glk, ppc, pckA, CPR16390.1, pgi, CPR16622.1, tpiA-2, CPR16723.1, fbp, CPR16825.1, gapA, pgk, CPR16836.1, rpiA, CPR16862.1, gpmB, tal, CPR17132.1, CPR17197.1, eno, CPR17990.1, CPR18061.1, pdxB, CPR18774.1, CPR18776.1, CPR18869.1, tal-2, CPR18872.1, CPR19480.1, prs, CPR20169.1, CPR20331.1, CPR20333.1, zwf, CPR20689.1, serC, CPR21201.1, CPR21269.1
Pentose phosphate pathway, and Glycolysis: CPR13721.1, CPR15077.1, tpiA, pfkA, rbsK, CPR15660.1, glk, ppc, pckA, CPR16390.1, pgi, tpiA-2, CPR16723.1, fbp, CPR16825.1, gapA, pgk, CPR16836.1, rpiA, tal, CPR17197.1, eno, CPR17990.1, CPR18061.1, CPR18774.1, CPR18776.1, CPR18869.1, tal-2, CPR18872.1, CPR19480.1, prs, CPR20169.1, CPR20331.1, CPR20333.1, zwf, CPR20689.1, CPR21269.1
Glycolytic process, and Pentose-phosphate shunt: CPR13721.1, CPR15077.1, tpiA, pfkA, CPR15660.1, glk, ppc, pckA, pgi, tpiA-2, CPR16723.1, fbp, pgk, CPR16836.1, tal, CPR17197.1, eno, CPR17990.1, CPR18061.1, tal-2, CPR18872.1, CPR19480.1, CPR20169.1, CPR20331.1, CPR20333.1, zwf, CPR20689.1, CPR21269.1
Glycolytic process, and Transaldolase type 1: CPR15077.1, tpiA, pfkA, CPR15660.1, ppc, pckA, tpiA-2, CPR16723.1, fbp, pgk, CPR16836.1, tal, eno, CPR17990.1, CPR18061.1, tal-2, CPR18872.1, CPR19480.1, CPR20169.1, CPR20331.1, CPR20689.1
Glycolytic process, and Transaldolase type 1: CPR15077.1, tpiA, pfkA, CPR15660.1, tpiA-2, fbp, pgk, CPR16836.1, tal, CPR17990.1, CPR18061.1, tal-2, CPR18872.1, CPR20331.1
Transaldolase type 1, and Aldolase FbaB-like, archaeal-type: CPR15660.1, tal, CPR18061.1, tal-2, CPR18872.1
Triosephosphate isomerase, active site, and Glyceraldehyde-3-phosphate dehydrogenase, type I: tpiA, tpiA-2, pgk, CPR16836.1, CPR17990.1, CPR20331.1
Pyruvate kinase, and Phosphoenolpyruvate carboxykinase activity: ppc, pckA, eno, CPR19480.1, CPR20689.1
Mixed, incl. Aldose 1-epimerase, and Glucose metabolism: CPR13721.1, glk, pgi, CPR17197.1, CPR20333.1, zwf
Mixed, incl. Ribokinase, and Ribose/Galactose Isomerase: rbsK, CPR18774.1, CPR18776.1, CPR18869.1, prs
